NAD(+) biosynthesis in Steroidobacter agaridevorans

Class: Cofactor biosynthesis. Proteins placed by automatic annotation (unreviewed entries).

Sub-pathway: iminoaspartate from L-aspartate (dehydrogenase route)
Step 1 of 1: aspartate dehydrogenase (EC 1.4.1.21). Genes: nadX (GCM10011487_06640, A0A829Y608)
  L-aspartate + NAD(+) + H2O = oxaloacetate + NH4(+) + NADH + H(+) [RHEA:11788]
  L-aspartate + NADP(+) + H2O = oxaloacetate + NH4(+) + NADPH + H(+) [RHEA:11784]

Sub-pathway: nicotinate D-ribonucleotide from nicotinate
Step 1 of 1: nicotinate phosphoribosyltransferase (EC 6.3.4.21). Genes: pncB (GCM10011487_48310, A0A829YIY5)
  5-phospho-alpha-D-ribose 1-diphosphate + nicotinate + ATP + H2O = nicotinate beta-D-ribonucleotide + ADP + phosphate + diphosphate [RHEA:36163]

Sub-pathway: quinolinate from L-kynurenine
Step 2 of 3: kynureninase (EC 3.7.1.3). Genes: kynU_2 (GCM10011487_62300, A0A829YLW1)
  L-kynurenine + H2O = anthranilate + L-alanine + H(+) [RHEA:16813]
  3-hydroxy-L-kynurenine + H2O = 3-hydroxyanthranilate + L-alanine + H(+) [RHEA:25143]
Step 2 of 3: kynureninase (EC 3.7.1.3). Genes: kynU_1 (GCM10011487_50750, A0A829YI73)
  3-hydroxy-L-kynurenine + H2O = 3-hydroxyanthranilate + L-alanine + H(+) [RHEA:25143]
  L-kynurenine + H2O = anthranilate + L-alanine + H(+) [RHEA:16813]
Step 3 of 3: 3-hydroxyanthranilate 3,4-dioxygenase (EC 1.13.11.6). Genes: nbaC (GCM10011487_50730, A0A829YJQ9)
  3-hydroxyanthranilate + O2 = (2Z,4Z)-2-amino-3-carboxymuconate 6-semialdehyde [RHEA:17953]

Sub-pathway: nicotinate D-ribonucleotide from quinolinate
Step 1 of 1: nicotinate-nucleotide diphosphorylase (carboxylating) (EC 2.4.2.19). Genes: nadC (GCM10011487_66190, A0A829YN86)
  nicotinate beta-D-ribonucleotide + CO2 + diphosphate = quinolinate + 5-phospho-alpha-D-ribose 1-diphosphate + 2 H(+) [RHEA:12733]

Sub-pathway: deamido-NAD(+) from nicotinate D-ribonucleotide
Step 1 of 1: nicotinate-nucleotide adenylyltransferase (EC 2.7.7.18). Genes: nadD (GCM10011487_51470, A0A829YIM1)
  nicotinate beta-D-ribonucleotide + ATP + H(+) = deamido-NAD(+) + diphosphate [RHEA:22860]

Sub-pathway: NAD(+) from deamido-NAD(+) (L-Gln route)
Step 1 of 1: NAD(+) synthase (glutamine-hydrolyzing) (EC 6.3.5.1). Genes: nadE_1 (GCM10011487_10770, A0A829Y780), nadE (GCM10011487_48300, A0A829YHW1)
  deamido-NAD(+) + L-glutamine + ATP + H2O = L-glutamate + AMP + diphosphate + NAD(+) + H(+) [RHEA:24384]

Sub-pathway: NAD(+) from deamido-NAD(+) (ammonia route)
Step 1 of 1: NAD(+) synthase (EC 6.3.1.5). Genes: nadE_2 (GCM10011487_41770, A0A829YFR4)
  deamido-NAD(+) + NH4(+) + ATP = AMP + diphosphate + NAD(+) + H(+) [RHEA:21188]
